A KEGG organism pathway
Organism: Mycoplasma suis Illinois (Prokaryotes > Bacteria > Mycoplasmatota > Mycoplasma)
Projected from a reference pathway through KEGG orthologs, so not all of it need apply to this organism.
Only part of this genome's gene assignments is listed here.

Reaction sequence 1 (genes listed for only part of it):
(1) L-Methionine => S-Adenosyl-L-methionine. Orthophosphate + Diphosphate + S-Adenosyl-L-methionine <=> ATP + L-Methionine + H2O (R00177, EC 2.5.1.6). Catalysed by S-adenosylmethionine synthetase: metK (MSU_0082).
(2) S-Adenosyl-L-methionine => S-Adenosyl-L-homocysteine. S-Adenosyl-L-methionine + DNA cytosine <=> S-Adenosyl-L-homocysteine + 5-Methylcytosine in DNA (R04858, EC 2.1.1.37). Catalysed by DNA (cytosine-5)-methyltransferase 1: hpaIIM (MSU_0397).
(3) S-Adenosyl-L-homocysteine => L-Homocysteine. Reaction R00192.
(4) L-Serine + L-Homocysteine => L-Cystathionine. Reaction R01290.

Further reactions:
Mercaptopyruvate => 3-Mercaptolactate. 3-Mercaptolactate + NAD+ <=> Mercaptopyruvate + NADH + H+ (R03104, EC 1.1.1.27). Catalysed by L-lactate dehydrogenase: ldh (MSU_0299).

The pathway described above: Cysteine and methionine metabolism - Mycoplasma suis Illinois
KEGG pathway mss00270
Class: Metabolism > Amino acid metabolism

Cysteine and methionine are sulfur-containing amino acids. Cysteine is synthesized from serine through different pathways in different organism groups. In bacteria and plants, cysteine is converted from serine (via acetylserine) by transfer of hydrogen sulfide. In animals, methionine-derived homocysteine is used as sulfur source and its condensation product with serine (cystathionine) is converted to cysteine. Cysteine is metabolized to pyruvate in multiple routes. Methionine is an essential amino acid, which animals cannot synthesize. In bacteria and plants, methionine is synthesized from aspartate. S-Adenosylmethionine (SAM), synthesized from methionine and ATP, is a methyl group donor in many important transfer reactions including DNA methylation for regulation of gene expression. SAM may also be used to regenerate methionine in the methionine salvage pathway.
